Organism: Daucus carota
Source: MapMan bin assignment (PLAZA 5.0)

Genes assigned to this bin (1):
- DCAR_028162

MapMan bin: Protein modification > glycosylation > N-linked glycosylation > oligosaccharyl transferase (OST) complex > component OST3/6
Identifier: 18.1.1.5.3
Parent bin: Protein modification > glycosylation > N-linked glycosylation > oligosaccharyl transferase (OST) complex
